A KEGG organism pathway
Organism: Isoalcanivorax pacificus (Prokaryotes > Bacteria > other Gammaproteobacteria > Isoalcanivorax)
Genes are placed on KEGG's reference pathway by orthology. The organism may not use every step.

Reaction sequence 1 (genes listed for only part of it)
Step 1: L-Methionine => S-Adenosyl-L-methionine. Orthophosphate + Diphosphate + S-Adenosyl-L-methionine <=> ATP + L-Methionine + H2O (R00177, EC 2.5.1.6). Catalysed by S-adenosylmethionine synthetase: S7S_00750.
Step 2: S-Adenosyl-L-methionine => S-Adenosylmethioninamine. S-Adenosyl-L-methionine + H+ <=> S-Adenosylmethioninamine + CO2 (R00178, EC 4.1.1.50). Catalysed by S-adenosylmethionine decarboxylase: S7S_14005.
Step 3: S-Adenosylmethioninamine => 5'-Methylthioadenosine. S-Adenosylmethioninamine + Putrescine <=> 5'-Methylthioadenosine + Spermidine (R01920, EC 2.5.1.16). Catalysed by spermidine synthase: S7S_16925.
Step 4: 5'-Methylthioadenosine => 5-Methylthio-D-ribose. Reaction R01401. No gene is listed for this step.
Step 5: 5-Methylthio-D-ribose => S-Methyl-5-thio-D-ribose 1-phosphate. Reaction R04143. No gene is listed for this step.
  Alternative to steps 4-5: 5'-Methylthioadenosine => S-Methyl-5-thio-D-ribose 1-phosphate. 5'-Methylthioadenosine + Orthophosphate <=> Adenine + S-Methyl-5-thio-D-ribose 1-phosphate (R01402, EC 2.4.2.28). Catalysed by purine-nucleoside/S-methyl-5'-thioadenosine phosphorylase / adenosine deaminase: S7S_03300.
Step 6: S-Methyl-5-thio-D-ribose 1-phosphate <=> S-Methyl-5-thio-D-ribulose 1-phosphate (R04420, EC 5.3.1.23). Catalysed by methylthioribose-1-phosphate isomerase: S7S_09655.
Step 7: S-Methyl-5-thio-D-ribulose 1-phosphate => 2,3-Diketo-5-methylthiopentyl-1-phosphate. S-Methyl-5-thio-D-ribulose 1-phosphate <=> 2,3-Diketo-5-methylthiopentyl-1-phosphate + H2O (R07392, EC 4.2.1.109). Catalysed by methylthioribulose-1-phosphate dehydratase: S7S_09660.
Step 8: 2,3-Diketo-5-methylthiopentyl-1-phosphate => 2-Hydroxy-3-keto-5-methylthiopentenyl-1-phosphate. Reaction R07393. No gene is listed for this step.
Step 9: 2-Hydroxy-3-keto-5-methylthiopentenyl-1-phosphate => 1,2-Dihydroxy-5-(methylthio)pent-1-en-3-one. Reaction R07394. No gene is listed for this step.
  Alternative to steps 8-9: 2,3-Diketo-5-methylthiopentyl-1-phosphate => 1,2-Dihydroxy-5-(methylthio)pent-1-en-3-one. 2,3-Diketo-5-methylthiopentyl-1-phosphate + H2O <=> 1,2-Dihydroxy-5-(methylthio)pent-1-en-3-one + Orthophosphate (R07395, EC 3.1.3.77). Catalysed by enolase-phosphatase E1: S7S_09670, S7S_09675.
Step 10: 1,2-Dihydroxy-5-(methylthio)pent-1-en-3-one => 4-Methylthio-2-oxobutanoic acid. 1,2-Dihydroxy-5-(methylthio)pent-1-en-3-one + Oxygen <=> 4-Methylthio-2-oxobutanoic acid + Formate (R07364, EC 1.13.11.54). Catalysed by 1,2-dihydroxy-3-keto-5-methylthiopentene dioxygenase: S7S_09665.
Step 11: 4-Methylthio-2-oxobutanoic acid => L-Methionine. Reaction R07396 or R12507. No gene is listed for this step.

Reaction sequence 2 (genes listed for only part of it)
Step 1: L-Aspartate => 4-Phospho-L-aspartate. ATP + L-Aspartate <=> ADP + 4-Phospho-L-aspartate (R00480, EC 2.7.2.4). Catalysed by aspartate kinase: S7S_11170.
Step 2: 4-Phospho-L-aspartate => L-Aspartate 4-semialdehyde. L-Aspartate 4-semialdehyde + Orthophosphate + NADP+ <=> 4-Phospho-L-aspartate + NADPH + H+ (R02291, EC 1.2.1.11). Catalysed by aspartate-semialdehyde dehydrogenase: S7S_08215, S7S_08220.
Step 3: L-Aspartate 4-semialdehyde <=> L-Homoserine. L-Homoserine + NAD+ <=> L-Aspartate 4-semialdehyde + NADH + H+ (R01773, EC 1.1.1.3). Catalysed by homoserine dehydrogenase: S7S_04235. Alternatively: L-Homoserine + NADP+ <=> L-Aspartate 4-semialdehyde + NADPH + H+ (R01775, EC 1.1.1.3). Catalysed by homoserine dehydrogenase: S7S_04235.
Step 4: L-Homoserine <=> O-Succinyl-L-homoserine. Succinyl-CoA + L-Homoserine <=> CoA + O-Succinyl-L-homoserine (R01777, EC 2.3.1.46). Catalysed by homoserine O-acetyltransferase/O-succinyltransferase: metX (S7S_17820).
Step 5: O-Succinyl-L-homoserine => L-Cystathionine. Reaction R03260. No gene is listed for this step.
Step 6: From the product of step 3: L-Homoserine => O-Phospho-L-homoserine. Reaction R01771. No gene is listed for this step.
Step 7: O-Phospho-L-homoserine => L-Cystathionine. Reaction R13363. No gene is listed for this step.
Step 8: L-Cystathionine => L-Homocysteine. Reaction R01286. No gene is listed for this step.
Step 9: L-Homocysteine => L-Methionine. 5-Methyltetrahydrofolate + L-Homocysteine <=> Tetrahydrofolate + L-Methionine (R00946, EC 2.1.1.13). Catalysed by 5-methyltetrahydrofolate--homocysteine methyltransferase: metH (S7S_09140). Alternatively: 5-Methyltetrahydropteroyltri-L-glutamate + L-Homocysteine <=> Tetrahydropteroyltri-L-glutamate + L-Methionine (R04405, EC 2.1.1.14). Catalysed by 5-methyltetrahydropteroyltriglutamate--homocysteine methyltransferase: S7S_06525.

Further reactions
  S-Adenosyl-L-homocysteine => L-Homocysteine. S-Adenosyl-L-homocysteine + H2O <=> Adenosine + L-Homocysteine (R00192, EC 3.13.2.1). Catalysed by adenosylhomocysteinase: S7S_00745.
  L-Serine <=> O-Acetyl-L-serine. L-Serine + Acetyl-CoA <=> O-Acetyl-L-serine + CoA (R00586, EC 2.3.1.30). Catalysed by serine O-acetyltransferase: S7S_03640.
  Methanethiol => L-Methionine. O-Acetyl-L-homoserine + Methanethiol <=> L-Methionine + Acetate (R00651, EC 2.5.1.49). Catalysed by O-acetylhomoserine (thiol)-lyase: S7S_17305.
  5'-Methylthioadenosine => 5'-S-Methyl-5'-thioinosine. 5'-Methylthioadenosine + H2O <=> 5'-S-Methyl-5'-thioinosine + Ammonia (R09660, EC 3.5.4.31). Catalysed by 5-methylthioadenosine/S-adenosylhomocysteine deaminase: S7S_10745.
  5'-S-Methyl-5'-thioinosine => S-Methyl-5-thio-D-ribose 1-phosphate. 5'-S-Methyl-5'-thioinosine + Orthophosphate <=> Hypoxanthine + S-Methyl-5-thio-D-ribose 1-phosphate (R09668, EC 2.4.2.44). Catalysed by 5'-methylthioinosine phosphorylase: S7S_10135.
  1,2-Dihydroxy-5-(methylthio)pent-1-en-3-one => 3-(Methylthio)propanoate. 1,2-Dihydroxy-5-(methylthio)pent-1-en-3-one + Oxygen <=> 3-(Methylthio)propanoate + Formate + CO (R07363, EC 1.13.11.53). Catalysed by 1,2-dihydroxy-3-keto-5-methylthiopentene dioxygenase: S7S_09665.
  S-Inosyl-L-homocysteine => S-Adenosyl-L-homocysteine. S-Adenosyl-L-homocysteine + H2O <=> S-Inosyl-L-homocysteine + Ammonia (R00193, EC 3.5.4.28). Catalysed by 5-methylthioadenosine/S-adenosylhomocysteine deaminase: S7S_10745.
  L-Homoserine => O-Acetyl-L-homoserine. Acetyl-CoA + L-Homoserine <=> CoA + O-Acetyl-L-homoserine (R01776, EC 2.3.1.31). Catalysed by homoserine O-acetyltransferase/O-succinyltransferase: metX.
  O-Acetyl-L-homoserine => L-Homocysteine. O-Acetyl-L-homoserine + Hydrogen sulfide <=> L-Homocysteine + Acetate (R01287, EC 2.5.1.49). Catalysed by O-acetylhomoserine (thiol)-lyase: S7S_17305.
  O-Acetyl-L-homoserine => L-Homocysteine. O-Acetyl-L-homoserine + Thiosulfate + Thioredoxin + H+ <=> L-Homocysteine + Sulfite + Thioredoxin disulfide + Acetate (R02026). Catalysed by O-acetylhomoserine (thiol)-lyase: S7S_17305.
  2-Oxobutanoate <=> (S)-2-Aminobutanoate. (S)-2-Aminobutanoate + 2-Oxoglutarate <=> 2-Oxobutanoate + L-Glutamate (R10991, EC 2.6.1.42). Catalysed by branched-chain amino acid aminotransferase: S7S_02245.
  (S)-2-Aminobutanoate => gamma-L-Glutamyl-L-2-aminobutyrate. ATP + L-Glutamate + (S)-2-Aminobutanoate <=> ADP + Orthophosphate + gamma-L-Glutamyl-L-2-aminobutyrate (R10993, EC 6.3.2.2). Catalysed by glutamate---cysteine ligase: S7S_02110.
  gamma-L-Glutamyl-L-2-aminobutyrate => Ophthalmate. ATP + gamma-L-Glutamyl-L-2-aminobutyrate + Glycine <=> ADP + Orthophosphate + Ophthalmate (R10994, EC 6.3.2.3). Catalysed by glutathione synthase: S7S_17950.
  O-Succinyl-L-homoserine => L-Homocysteine. O-Succinyl-L-homoserine + Hydrogen sulfide <=> L-Homocysteine + Succinate (R01288, EC 2.5.1.-). Catalysed by O-succinylhomoserine sulfhydrylase: S7S_08275.
  3-Sulfino-L-alanine => 3-Sulfinylpyruvate. 3-Sulfino-L-alanine + 2-Oxoglutarate <=> 3-Sulfinylpyruvate + L-Glutamate (R02619, EC 2.6.1.1). Catalysed by aspartate aminotransferase: S7S_10405.
  Mercaptopyruvate => Pyruvate. Mercaptopyruvate + Thioredoxin <=> Hydrogen sulfide + Pyruvate + Thioredoxin disulfide (R03105, EC 2.8.1.2). Catalysed by thiosulfate/3-mercaptopyruvate sulfurtransferase: S7S_15825.
  L-Cysteine <=> Mercaptopyruvate. L-Cysteine + 2-Oxoglutarate <=> Mercaptopyruvate + Glutamate (R00896, EC 2.6.1.1). Catalysed by aspartate aminotransferase: S7S_10405.
  L-Cysteate <=> 3-Sulfopyruvate. L-Cysteate + 2-Oxoglutarate <=> 3-Sulfopyruvate + L-Glutamate (R02433, EC 2.6.1.1). Catalysed by aspartate aminotransferase: S7S_10405.
  O-Phospho-L-serine <=> 3-Phosphonooxypyruvate. O-Phospho-L-serine + 2-Oxoglutarate <=> 3-Phosphonooxypyruvate + L-Glutamate (R04173, EC 2.6.1.52). Catalysed by phosphoserine aminotransferase: S7S_10735.
  3-Phosphonooxypyruvate <=> 3-Phospho-D-glycerate. 3-Phospho-D-glycerate + NAD+ <=> 3-Phosphonooxypyruvate + NADH + H+ (R01513, EC 1.1.1.95). Catalysed by D-3-phosphoglycerate dehydrogenase / 2-oxoglutarate reductase: S7S_00905, S7S_06450.
  O-Acetyl-L-serine => S-Sulfo-L-cysteine. O-Acetyl-L-serine + Thiosulfate <=> S-Sulfo-L-cysteine + Acetate (R03132, EC 2.5.1.144). Catalysed by S-sulfo-L-cysteine synthase (O-acetyl-L-serine-dependent): cysM (S7S_12360).
  (2R)-3-Sulfolactate <=> 3-Sulfopyruvate. (2R)-3-Sulfolactate + NAD+ <=> 3-Sulfopyruvate + NADH + H+ (R07136, EC 1.1.1.37). Catalysed by malate dehydrogenase: S7S_08695.

Name of this pathway: Cysteine and methionine metabolism - Isoalcanivorax pacificus
KEGG pathway apac00270
Class: Metabolism > Amino acid metabolism

Cysteine and methionine are sulfur-containing amino acids. Cysteine is synthesized from serine through different pathways in different organism groups. In bacteria and plants, cysteine is converted from serine (via acetylserine) by transfer of hydrogen sulfide. In animals, methionine-derived homocysteine is used as sulfur source and its condensation product with serine (cystathionine) is converted to cysteine. Cysteine is metabolized to pyruvate in multiple routes. Methionine is an essential amino acid, which animals cannot synthesize. In bacteria and plants, methionine is synthesized from aspartate. S-Adenosylmethionine (SAM), synthesized from methionine and ATP, is a methyl group donor in many important transfer reactions including DNA methylation for regulation of gene expression. SAM may also be used to regenerate methionine in the methionine salvage pathway.
